Clusters of the STRING functional association network
Organism: Bordetella holmesii
Each line gives the genes, then the name.

AOB34230.1, AOB34231.1, AOB34232.1, AOB34233.1, AOB34234.1 -> Mixed, incl. Gluconolactonase activity, and Sulfatase
AOB35637.1, AOB35638.1, AOB35639.1, AOB35640.1, AOB35641.1, pdxB_2 -> Mixed, incl. Glyoxylate reductase activity, and Bordetella uptake gene
AOB34168.1, BBB42_01265, AOB34254.1, pxpA, AOB34400.1, AOB34401.1, AOB37250.1, AOB34986.1, AOB35165.1, AOB35167.1, AOB35679.1, AOB35733.1, AOB35895.1, AOB36049.1, AOB36204.1, AOB36205.1, AOB36206.1, AOB36208.1, AOB36235.1, AOB36236.1, tftE, AOB36432.1, AOB36433.1, AOB36441.1, AOB36552.1, AOB36965.1, pcaD, AOB36967.1, catC, pcaJ, AOB36970.1, AOB36971.1, CatB, catA, AOB37006.1, AOB37007.1 -> Mixed, incl. Degradation of aromatic compounds, and Bacterial transcriptional regulator
AOB34254.1, AOB35165.1, AOB35895.1, AOB36049.1, AOB36235.1, tftE, AOB36441.1, AOB36552.1, AOB36965.1, pcaD, AOB36967.1, catC, pcaJ, AOB36970.1, AOB36971.1, CatB, catA, AOB37006.1, AOB37007.1 -> Degradation of aromatic compounds, and 3-oxoacid CoA-transferase, subunit B
AOB34254.1, AOB35895.1, AOB36049.1, tftE, AOB36552.1, pcaD, catC, pcaJ, AOB36970.1, AOB36971.1 -> Degradation of aromatic compounds, and 3-oxoacid CoA-transferase, subunit B
AOB34254.1, AOB36049.1, AOB36552.1, pcaD, catC -> Carboxymuconolactone decarboxylase-like, and Beta-ketoadipate pathway
AOB35165.1, AOB36235.1, CatB, catA, AOB37006.1 -> Fluorobenzoate degradation, and Xylene degradation
AOB34168.1, BBB42_01265, pxpA, AOB34400.1, AOB34401.1, AOB37250.1, AOB34986.1, AOB35679.1, AOB35733.1, AOB36236.1, AOB36432.1, AOB36433.1 -> Bacterial transcriptional regulator, and Cyclophilin-like domain superfamily
BBB42_01265, AOB34986.1, AOB35679.1, AOB35733.1, AOB36236.1 -> Bacterial transcriptional regulator
AOB34168.1, pxpA, AOB34400.1, AOB34401.1, AOB37250.1 -> Cyclophilin-like domain superfamily, and Glyoxalase/Bleomycin resistance protein/Dioxygenase superfamily
radA, recX, recG, lexA, recN, ruvC, ruvA, ruvB -> Mixed, incl. Holliday junction helicase complex, and AAA domain
AOB37240.1, AOB34275.1, hppD, BBB42_05900, garL, AOB35237.1, kynA, kynB, AOB35266.1, AOB35267.1, maiA, AOB37300.1, AOB35574.1, BBB42_09880, AOB35783.1, BBB42_11040, AOB35999.1, AOB36246.1, AOB36247.1, AOB36465.1, AOB36466.1, AOB36467.1, AOB36469.1, AOB36470.1, AOB36471.1, AOB36485.1, AOB36486.1, AOB36487.1, AOB36488.1, hmgA, fahA, AOB36864.1, phhB, kynU -> Mixed, incl. Benzene-containing compound metabolic process, and Tyrosine metabolism
AOB37240.1, AOB34275.1, hppD, kynA, kynB, AOB35266.1, AOB35267.1, maiA, AOB37300.1, AOB35574.1, AOB36485.1, AOB36486.1, AOB36487.1, AOB36488.1, hmgA, fahA, phhB, kynU -> Mixed, incl. Aromatic amino acid family catabolic process, and 3-phenylpropionate metabolic process
AOB37240.1, AOB34275.1, hppD, maiA, AOB37300.1, AOB35574.1, AOB36485.1, AOB36486.1, AOB36487.1, AOB36488.1, hmgA, fahA, phhB -> Tyrosine metabolism, and 3-phenylpropionate metabolic process
hppD, maiA, AOB37300.1, AOB35574.1, hmgA, fahA, phhB -> Mixed, incl. Fumarylacetoacetase-like, C-terminal, and Diol metabolic process
AOB37240.1, AOB34275.1, AOB36485.1, AOB36486.1, AOB36487.1, AOB36488.1 -> 3-phenylpropionate metabolic process, and Methylglyoxal catabolic process
kynA, kynB, AOB35266.1, AOB35267.1, kynU -> Amine catabolic process, and FKBP-type peptidyl-prolyl cis-trans isomerase
AOB35237.1, AOB36465.1, AOB36466.1, AOB36467.1, AOB36469.1, AOB36470.1, AOB36471.1, AOB36864.1 -> Mixed, incl. Dienelactone hydrolase, and Class II aldolase/adducin N-terminal
AOB34226.1, AOB34253.1, AOB34257.1, AOB34380.1, AOB34395.1, AOB34402.1, catR, AOB34615.1, AOB34672.1, AOB34786.1, AOB34836.1, AOB34893.1, AOB35023.1, trmU, AOB35025.1, AOB35273.1, AOB35318.1, AOB35319.1, AOB35326.1, AOB37287.1, AOB35328.1, AOB35412.1, AOB35562.1, AOB35578.1, AOB35597.1, AOB35611.1, AOB35687.1, AOB35852.1, AOB35898.1, AOB35983.1, YdhP, AOB36000.1, BBB42_11325, AOB36053.1, AOB36211.1, AOB36387.1, AOB36414.1, AOB36460.1, AOB36472.1, AOB36560.1, LrhA, AOB36576.1, AOB36589.1, AOB36602.1, AOB36613.1, AOB36614.1, AOB36616.1, AOB36617.1, AOB36651.1, AOB36781.1, AOB36792.1, AOB36800.1, AOB36858.1, BBB42_16085, AOB36885.1, AOB36907.1, AOB36979.1, AOB37022.1, rimO, AOB37219.1 -> LysR, substrate-binding
AOB34226.1, AOB34253.1, AOB34257.1, AOB34380.1, AOB34395.1, AOB34402.1, catR, AOB34615.1, AOB34672.1, AOB34786.1, AOB34836.1, AOB34893.1, AOB35023.1, trmU, AOB35025.1, AOB35273.1, AOB35318.1, AOB35319.1, AOB35412.1, AOB35562.1, AOB35578.1, AOB35597.1, AOB35611.1, AOB35687.1, AOB35852.1, AOB35898.1, AOB35983.1, YdhP, AOB36000.1, BBB42_11325, AOB36053.1, AOB36211.1, AOB36387.1, AOB36414.1, AOB36460.1, AOB36472.1, AOB36560.1, LrhA, AOB36576.1, AOB36589.1, AOB36602.1, AOB36651.1, AOB36781.1, AOB36792.1, AOB36800.1, AOB36858.1, BBB42_16085, AOB36885.1, AOB36907.1, AOB36979.1, AOB37022.1, rimO, AOB37219.1 -> LysR, substrate-binding
AOB34226.1, AOB34253.1, AOB34257.1, AOB34380.1, AOB34395.1, AOB34402.1, catR, AOB34615.1, AOB34672.1, AOB34786.1, AOB34836.1, AOB34893.1, AOB35273.1, AOB35412.1, AOB35562.1, AOB35578.1, AOB35597.1, AOB35611.1, AOB35687.1, AOB35852.1, AOB35898.1, AOB36000.1, BBB42_11325, AOB36053.1, AOB36211.1, AOB36387.1, AOB36414.1, AOB36460.1, AOB36472.1, AOB36560.1, LrhA, AOB36576.1, AOB36589.1, AOB36602.1, AOB36651.1, AOB36781.1, AOB36792.1, AOB36800.1, AOB36858.1, BBB42_16085, AOB36885.1, AOB36907.1, AOB36979.1, AOB37022.1, rimO, AOB37219.1 -> LysR, substrate-binding
AOB34226.1, AOB34253.1, AOB34257.1, AOB34380.1, AOB34395.1, AOB34402.1, catR, AOB34615.1, AOB34672.1, AOB34786.1, AOB34836.1, AOB34893.1, AOB35273.1, AOB35412.1, AOB35562.1, AOB35578.1, AOB35597.1, AOB35611.1, AOB35898.1, AOB36000.1, BBB42_11325, AOB36053.1, AOB36211.1, AOB36387.1, AOB36414.1, AOB36460.1, AOB36472.1, AOB36560.1, LrhA, AOB36589.1, AOB36602.1, AOB36651.1, AOB36781.1, AOB36792.1, AOB36800.1, AOB36858.1, BBB42_16085, AOB36885.1, AOB36907.1, AOB36979.1, AOB37219.1 -> LysR, substrate-binding
AOB34226.1, AOB34253.1, AOB34257.1, AOB34380.1, AOB34395.1, AOB34402.1, catR, AOB34615.1, AOB34672.1, AOB34786.1, AOB34893.1, AOB35273.1, AOB35412.1, AOB35562.1, AOB35578.1, AOB35597.1, AOB35611.1, AOB36000.1, BBB42_11325, AOB36053.1, AOB36211.1, AOB36387.1, AOB36460.1, AOB36472.1, AOB36560.1, LrhA, AOB36589.1, AOB36602.1, AOB36651.1, AOB36781.1, AOB36800.1, AOB36858.1, BBB42_16085, AOB36907.1, AOB36979.1 -> LysR, substrate-binding
AOB34257.1, AOB34395.1, catR, AOB34672.1, AOB34786.1, AOB35273.1, AOB35412.1, AOB35562.1, AOB35578.1, AOB35597.1, AOB35611.1, AOB36053.1, AOB36460.1, AOB36472.1, AOB36560.1, LrhA, AOB36589.1, AOB36781.1, AOB36800.1, AOB36858.1, BBB42_16085, AOB36907.1 -> LysR, substrate-binding
AOB34257.1, AOB34395.1, catR, AOB35273.1, AOB35412.1, AOB35562.1, AOB35578.1, AOB35611.1, AOB36472.1, LrhA, AOB36589.1, AOB36858.1, AOB36907.1 -> LysR, substrate-binding
AOB34257.1, AOB34395.1, AOB35562.1, AOB35611.1, AOB36589.1, AOB36907.1 -> LysR, substrate-binding
AOB36053.1, AOB36460.1, AOB36781.1, AOB36800.1, BBB42_16085 -> LysR, substrate-binding
AOB34226.1, AOB34253.1, AOB34380.1, AOB34402.1, AOB34615.1, AOB36000.1, AOB36211.1, AOB36387.1, AOB36602.1, AOB36651.1 -> LysR, substrate-binding
AOB34253.1, AOB34380.1, AOB36000.1, AOB36387.1, AOB36602.1 -> LysR, substrate-binding
AOB34836.1, AOB35898.1, AOB36414.1, AOB36792.1, AOB36885.1 -> LysR, substrate-binding
uvrA_2, mutY, uvrC, uvrB, mutM, uvrA_1 -> DNA excision, and NUDIX domain
AOB35390.1, AOB35391.1, AOB35394.1, xerD, AOB35396.1 -> Mixed, incl. DNA integration, and Class II aldolase/adducin N-terminal
AOB36592.1, AOB36593.1, AOB36595.1, AOB36596.1, trmB, pip -> Mixed, incl. Methyltransferase complex, and Alpha/beta hydrolase family
AOB37279.1, oxyR, AOB35836.1, AOB35837.1, AOB35838.1, AOB36820.1, mntP -> Mixed, incl. Chloride channel, core, and Manganese ion transport
AOB35660.1, AOB36326.1, AOB36327.1, AOB36328.1, aat, bpt, AOB36332.1, AOB36333.1, AOB37352.1, AOB36334.1 -> Mixed, incl. Leucyltransferase activity, and DoxX
AOB36327.1, AOB36328.1, aat, bpt, AOB36333.1 -> Leucyltransferase activity, and NUDIX hydrolase, conserved site
AOB34107.1, AOB34108.1, AOB34111.1, AOB37249.1, AOB34828.1, AOB34833.1, AOB34835.1, AOB34944.1, AOB34945.1, AOB34946.1, AOB34947.1, AOB35027.1, AOB35028.1, AOB35029.1, AOB35030.1, AOB35031.1, AOB35068.1, AOB35128.1, AOB35270.1, AOB35271.1, BBB42_09915, AOB35789.1, AOB35790.1, AOB35791.1, GadB, AOB35793.1, AOB35794.1, AOB35795.1, AOB35796.1, AOB35797.1, AOB35798.1, AOB35799.1, AOB36036.1, AOB36037.1, AOB36038.1, AOB36039.1, AOB36040.1, AOB36263.1, AOB36310.1, AOB37351.1, acnD, AOB36312.1, AOB36313.1, AOB36397.1, AOB36468.1, AOB36492.1, AOB36553.1, AOB37024.1, AOB37025.1, AOB37030.1, grxC, AOB37394.1 -> Mixed, incl. GntR, C-terminal, and TRAP C4-dicarboxylate transport system permease DctM subunit
AOB37249.1, AOB34828.1, AOB34833.1, AOB34835.1, AOB34944.1, AOB35027.1, AOB35028.1, AOB35029.1, AOB35030.1, AOB35031.1, AOB35068.1, AOB35128.1, AOB35270.1, AOB35271.1, AOB35795.1, AOB36263.1, AOB36310.1, AOB37351.1, acnD, AOB36312.1, AOB36313.1, AOB36397.1, AOB36468.1, AOB36492.1, AOB36553.1, AOB37024.1, AOB37025.1, AOB37030.1, grxC, AOB37394.1 -> Mixed, incl. GntR, C-terminal, and Redox-active center
AOB37249.1, AOB34828.1, AOB34833.1, AOB34835.1, AOB34944.1, AOB35068.1, AOB35128.1, AOB35270.1, AOB35271.1, AOB35795.1, AOB36263.1, AOB36310.1, AOB37351.1, acnD, AOB36312.1, AOB36313.1, AOB36397.1, AOB36468.1, AOB36492.1, AOB36553.1, AOB37024.1, AOB37025.1, AOB37030.1, grxC, AOB37394.1 -> Mixed, incl. GntR, C-terminal, and PrpF protein
AOB37249.1, AOB34944.1, AOB35068.1, AOB35128.1, AOB35795.1, AOB36263.1, AOB36310.1, AOB37351.1, acnD, AOB36312.1, AOB36313.1, AOB36397.1, AOB36468.1, AOB36492.1, AOB36553.1, AOB37024.1, AOB37025.1, AOB37030.1, grxC, AOB37394.1 -> GntR, C-terminal, and PrpF protein
